Heme O biosynthesis in Legionella spiritensis

Class: Porphyrin-containing compound metabolism. Proteins placed by automatic annotation (unreviewed entries).

Sub-pathway: heme O from protoheme
Step 1 of 1: heme o synthase (EC 2.5.1.141). Genes: cyoE (Lspi_0626, A0A0W0Z8W4)
  heme b + (2E,6E)-farnesyl diphosphate + H2O = Fe(II)-heme o + diphosphate [RHEA:28070]
